# Vancomycin resistance - Thermodesulfatator indicus
KEGG pathway tid01502
Organism: Thermodesulfatator indicus (Prokaryotes > Bacteria > Thermodesulfobacteriota > Thermodesulfatator)
Projected from a reference pathway through KEGG orthologs, so not all of it need apply to this organism.
Class: Human Diseases > Drug resistance: antimicrobial

Interactions and regulation (reference wiring, genes placed by orthology):
* Key: -> activation, -| inhibition, => induced expression, =| repressed expression, --- binding, -+- dissociation, ..> indirect effect, -/- lost interaction, ... state change.
* Vancomycin is linked to Thein_2219 [vanSB] (relation type not given)

Genes:
* Thein_2219: integral membrane sensor signal transduction histidine kinase [K18345; EC 2.7.13.3]
* Thein_0262: D-alanine/D-alanine ligase [K01921; EC 6.3.2.4]
* Thein_1247: alanine racemase [K01775; EC 5.1.1.1]
* Thein_0437: UDP-N-acetylmuramoylalanyl-D-glutamyl-2,6-diamin opimelate/D-alanyl-D-alanyl ligase [K01929; EC 6.3.2.10]
* Thein_0436: phospho-N-acetylmuramoyl-pentapeptide-transferase [K01000; EC 2.7.8.13]
* Thein_0434: UDP-N-acetylglucosamine--N-acetylmuramyl-(pentapeptide) pyrophosphoryl-undecaprenol N-acetylglucosamine transferase [K02563; EC 2.4.1.227]
